EMBL GEMs Lactobacillus psittaci DSM 15354: Membrane Lipid Metabolism
Organism: Lactobacillus psittaci DSM 15354
36 reactions and 2 genes.
The model file names no subsystems; reactions are grouped by the subsystem or pathway that their identifiers have in BiGG, VMH, KEGG or MetaCyc, so a group may be only a fragment of its pathway.

- Butanoyl-CoA + FAD <=> Crotonoyl-CoA + FADH2 in the cytosol. Acyl-CoA dehydrogenase (butanoyl-CoA) (EC 1.3.99.3), encoded by WP_027825285.1.
- (S)-3-Hydroxybutanoyl-CoA <=> Crotonoyl-CoA + H2O in the cytosol. 3-hydroxyacyl-CoA dehydratase (3-hydroxybutanoyl-CoA) (EC 4.2.1.55), encoded by WP_027825494.1.
- FAD + Hexanoyl-CoA (n-C6:0CoA) <=> FADH2 + Trans-Hex-2-enoyl-CoA in the cytosol. Acyl-CoA dehydrogenase (hexanoyl-CoA) (EC 1.3.99.3), encoded by WP_027825285.1.
- (S)-3-Hydroxyhexanoyl-CoA <=> H2O + Trans-Hex-2-enoyl-CoA in the cytosol. 3-hydroxyacyl-CoA dehydratase (3-hydroxyhexanoyl-CoA) (EC 4.2.1.74), encoded by WP_027825494.1.
- Decanoyl-CoA (n-C10:0CoA) + FAD <=> Trans-Dec-2-enoyl-CoA + FADH2 in the cytosol. Acyl-CoA dehydrogenase (decanoyl-CoA) (EC 1.3.99.3), no gene assigned.
- (S)-3-Hydroxydecanoyl-CoA <=> Trans-Dec-2-enoyl-CoA + H2O in the cytosol. 3-hydroxyacyl-CoA dehydratase (3-hydroxydecanoyl-CoA) (EC 4.2.1.74), encoded by WP_027825494.1.
- Tetradecenoyl-CoA (n-C14:1CoA) <=> Trans-Tetradec-2-enoyl-CoA in the cytosol. 3-cis-2-trans-enoyl-CoA isomerase (EC 5.3.3.8), encoded by WP_027825494.1.
- (S)-3-Hydroxytetradecanoyl-CoA <=> H2O + Trans-Tetradec-2-enoyl-CoA in the cytosol. 3-hydroxyacyl-CoA dehydratase (3-hydroxytetradecanoyl-CoA) (EC 4.2.1.74), encoded by WP_027825494.1.
- Hexadecenoyl-CoA (n-C16:1CoA) <=> Trans-Hexadec-2-enoyl-CoA in the cytosol. 3-cis-2-trans-enoyl-CoA isomerase (EC 5.3.3.8), encoded by WP_027825494.1.
- (S)-3-Hydroxyhexadecanoyl-CoA <=> H2O + Trans-Hexadec-2-enoyl-CoA in the cytosol. 3-hydroxyacyl-CoA dehydratase (3-hydroxyhexadecanoyl-CoA) (EC 4.2.1.74), encoded by WP_027825494.1.
- Octadecenoyl-CoA (n-C18:1CoA) <=> Trans-Octadec-2-enoyl-CoA in the cytosol. 3-cis-2-trans-enoyl-CoA isomerase (EC 5.3.3.8), encoded by WP_027825494.1.
- (S)-3-Hydroxyoctadecanoyl-CoA <=> H2O + Trans-Octadec-2-enoyl-CoA in the cytosol. 3-hydroxyacyl-CoA dehydratase (3-hydroxyoctadecanoyl-CoA) (EC 4.2.1.134), encoded by WP_027825494.1.
- 2 Acetyl-CoA <=> Acetoacetyl-CoA + CoA in the cytosol. Acetyl-CoA C-acetyltransferase (EC 2.3.1.9), no gene assigned.
- Acetoacetyl-CoA + H+ + NADH <=> (S)-3-Hydroxybutanoyl-CoA + NAD+ in the cytosol. 3-hydroxyacyl-CoA dehydrogenase (acetoacetyl-CoA) (EC 1.1.1.35), encoded by WP_027825494.1.
- (S)-3-Hydroxybutanoyl-CoA + NAD+ => Acetoacetyl-CoA + H+ + NADH in the cytosol. 3-hydroxyacyl-CoA dehydrogenase (acetoacetyl-CoA) (EC 1.1.1.35), encoded by WP_027825494.1.
- Acetyl-CoA + Butanoyl-CoA <=> 3-Oxohexanoyl-CoA + CoA in the cytosol. Acetyl-CoA C-acyltransferase (butanoyl-CoA) (r) (EC 2.3.1.9), no gene assigned.
- 3-Oxohexanoyl-CoA + H+ + NADH <=> (S)-3-Hydroxyhexanoyl-CoA + NAD+ in the cytosol. 3-hydroxyacyl-CoA dehydrogenase (3-oxohexanoyl-CoA) (EC 1.1.1.35), encoded by WP_027825494.1.
- (S)-3-Hydroxyhexanoyl-CoA + NAD+ => 3-Oxohexanoyl-CoA + H+ + NADH in the cytosol. 3-hydroxyacyl-CoA dehydrogenase (3-oxohexanoyl-CoA) (EC 1.1.1.35), encoded by WP_027825494.1.
- Acetyl-CoA + Octanoyl-CoA (n-C8:0CoA) <=> 3-Oxodecanoyl-CoA + CoA in the cytosol. Acetyl-CoA C-acyltransferase (octanoyl-CoA) (r) (EC 2.3.1.9), no gene assigned.
- 3-Oxodecanoyl-CoA + H+ + NADH <=> (S)-3-Hydroxydecanoyl-CoA + NAD+ in the cytosol. 3-hydroxyacyl-CoA dehydrogenase (3-oxodecanoyl-CoA) (EC 1.1.1.35), encoded by WP_027825494.1.
- (S)-3-Hydroxydecanoyl-CoA + NAD+ => 3-Oxodecanoyl-CoA + H+ + NADH in the cytosol. 3-hydroxyacyl-CoA dehydrogenase (3-oxodecanoyl-CoA) (EC 1.1.1.35), encoded by WP_027825494.1.
- Acetyl-CoA + Dodecanoyl-CoA (n-C12:0CoA) <=> 3-Oxotetradecanoyl-CoA + CoA in the cytosol. Acetyl-CoA C-acyltransferase (dodecanoyl-CoA) (r) (EC 2.3.1.9), no gene assigned.
- 3-Oxotetradecanoyl-CoA + H+ + NADH <=> (S)-3-Hydroxytetradecanoyl-CoA + NAD+ in the cytosol. 3-hydroxyacyl-CoA dehydrogenase (3-oxotetradecanoyl-CoA) (EC 1.1.1.35), encoded by WP_027825494.1.
- (S)-3-Hydroxytetradecanoyl-CoA + NAD+ => 3-Oxotetradecanoyl-CoA + H+ + NADH in the cytosol. 3-hydroxyacyl-CoA dehydrogenase (3-oxotetradecanoyl-CoA) (EC 1.1.1.35), encoded by WP_027825494.1.
- Acetyl-CoA + Tetradecanoyl-CoA (n-C14:0CoA) <=> 3-Oxohexadecanoyl-CoA + CoA in the cytosol. Acetyl-CoA C-acyltransferase (tetradecanoyl-CoA) (r) (EC 2.3.1.9), no gene assigned.
- 3-Oxohexadecanoyl-CoA + H+ + NADH <=> (S)-3-Hydroxyhexadecanoyl-CoA + NAD+ in the cytosol. 3-hydroxyacyl-CoA dehydrogenase (3-oxohexadecanoyl-CoA) (EC 1.1.1.35), encoded by WP_027825494.1.
- (S)-3-Hydroxyhexadecanoyl-CoA + NAD+ => 3-Oxohexadecanoyl-CoA + H+ + NADH in the cytosol. 3-hydroxyacyl-CoA dehydrogenase (3-oxohexadecanoyl-CoA) (EC 1.1.1.35), encoded by WP_027825494.1.
- 3-Oxooctadecanoyl-CoA + CoA <=> Acetyl-CoA + Palmitoyl-CoA (n-C16:0CoA) in the cytosol. Acetyl-CoA acyltransferase (hexadecanoyl-CoA), (r), no gene assigned.
- Acetyl-CoA + ATP + Bicarbonate => ADP + H+ + Malonyl-CoA + Phosphate in the cytosol. Acetyl-CoA carboxylase (EC 6.4.1.2), no gene assigned.
- Acyl carrier protein + Malonyl-CoA <=> CoA + Malonyl-[acyl-carrier protein] in the cytosol. Malonyl-CoA-ACP transacylase (EC 2.3.1.86), no gene assigned.
- 3-Oxooctanoyl-CoA + H+ + NADH <=> (S)-3-Hydroxyoctanoyl-CoA + NAD+ in the cytosol. 3-hydroxyacyl-CoA dehydrogenase (3-oxooctanoyl-CoA) (EC 1.1.1.35), encoded by WP_027825494.1.
- (S)-3-Hydroxyoctanoyl-CoA + NAD+ => 3-Oxooctanoyl-CoA + H+ + NADH in the cytosol. 3-hydroxyacyl-CoA dehydrogenase (3-oxooctanoyl-CoA) (EC 1.1.1.35), encoded by WP_027825494.1.
- 3-Oxododecanoyl-CoA + H+ + NADH <=> (S)-3-Hydroxydodecanoyl-CoA + NAD+ in the cytosol. 3-hydroxyacyl-CoA dehydrogenase (3-oxododecanoyl-CoA) (EC 1.1.1.35), encoded by WP_027825494.1.
- (S)-3-Hydroxydodecanoyl-CoA + NAD+ => 3-Oxododecanoyl-CoA + H+ + NADH in the cytosol. 3-hydroxyacyl-CoA dehydrogenase (3-oxododecanoyl-CoA) (EC 1.1.1.35), encoded by WP_027825494.1.
- 3-Oxooctadecanoyl-CoA + H+ + NADH <=> (S)-3-Hydroxyoctadecanoyl-CoA + NAD+ in the cytosol. 3-hydroxyacyl-CoA dehydrogenase (3-oxooctadecanoyl-CoA), peroxisomal (EC 1.1.1.35), encoded by WP_027825494.1.
- (S)-3-Hydroxyoctadecanoyl-CoA + NAD+ => 3-Oxooctadecanoyl-CoA + H+ + NADH in the cytosol. 3-hydroxyacyl-CoA dehydrogenase (3-oxooctadecanoyl-CoA) (EC 1.1.1.35), encoded by WP_027825494.1.